Pathway: Apoptosis - multiple species - Scomber japonicus (chub mackerel)
KEGG pathway sjo04215
Organism: Scomber japonicus (chub mackerel) (Eukaryotes > Animals > Fishes > other Teleostei)
Derived from the reference map by orthology, which does not show that the pathway is active here.
Class: Cellular Processes > Cell growth and death

Interactions and regulation (reference wiring, genes placed by orthology):
- tnfrsf1a activates fadd.
- fadd activates casp10 group (casp10, casp8, 128369370 [CASP8], 128369371 [CASP8], 128369372 [CASP8], 128369579 [CASP8], 128369580 [CASP8], 128379498 [CASP8]).
- casp10 group activates casp7/128380178 [CASP7].
- bida/128373038 [BCL2L11] inhibits bcl2b group (bcl2b, bcl2l1, 128382756 [BCL2], 128355487 [BCL2L1]).
- bcl2b group inhibits zgc:153993/128378437 [BAX]/128378538 [BAX].
- 128360689 [DIABLO]/128360690 [DIABLO] inhibits birc2 group (birc2, xiap, birc5b, birc5a).
- birc2 group inhibits casp9, casp7/128380178 [CASP7] and casp3b/casp3a.
- casp9 activates casp7/128380178 [CASP7] and casp3b/casp3a.
- 128375916 [HTRA2] inhibits birc2 group.
- septin4b/septin4a inhibits birc2 group.
- apaf1 activates casp9.
- mapk9 group (mapk9, mapk8a, mapk10, mapk8b) indirectly activates apaf1.
- birc7 inhibits casp7/128380178 [CASP7].
- nradd/ngfra/ngfrb activates fadd.

Genes:
- apaf1 (128353481): apoptotic protease-activating factor [K02084]
- zgc:153993 (128356530): apoptosis regulator BAX [K02159]
- 128378437: apoptosis regulator BAX-like [K02159]
- 128378538: apoptosis regulator BAX-like [K02159]
- bcl2b (128369151): apoptosis regulator Bcl-2 [K02161]
- 128382756: apoptosis regulator Bcl-2-like [K02161]
- casp3b (128362971): caspase-3b [K02187; EC 3.4.22.56]
- casp3a (128369792): caspase-3a [K02187; EC 3.4.22.56]
- fadd (128358553): FAS-associated death domain protein [K02373]
- boka (128361523): Bcl-2-related ovarian killer protein [K02561]
- bokb (128368500): Bcl-2-related ovarian killer protein [K02561]
- nradd (128366576): tumor necrosis factor receptor superfamily member 16 [K02583]
- ngfra (128379408): tumor necrosis factor receptor superfamily member 16 [K02583]
- ngfrb (128381937): nerve growth factor receptor b [K02583]
- tnfrsf1a (128365852): tumor necrosis factor receptor superfamily member 1A [K03158]
- 128380178: caspase-7-like [K04397; EC 3.4.22.60]
- casp7 (128380877): caspase-7 [K04397; EC 3.4.22.60]
- casp10 (128368396): caspase-8 isoform X1 [K04398; EC 3.4.22.61]
- casp8 (128369365): caspase-8 [K04398; EC 3.4.22.61]
- 128369370: caspase-8-like [K04398; EC 3.4.22.61]
- 128369371: caspase-8-like [K04398; EC 3.4.22.61]
- 128369372: caspase-8-like [K04398; EC 3.4.22.61]
- 128369579: caspase-8-like [K04398; EC 3.4.22.61]
- 128369580: caspase-8-like [K04398; EC 3.4.22.61]
- 128379498: caspase-8-like [K04398; EC 3.4.22.61]
- casp9 (128356856): caspase-9 [K04399; EC 3.4.22.62]
- mapk9 (128362500): mitogen-activated protein kinase 9 [K04440; EC 2.7.11.24]
- mapk8a (128372422): mitogen-activated protein kinase 8 isoform X1 [K04440; EC 2.7.11.24]
- mapk10 (128380720): mitogen-activated protein kinase 10 isoform X1 [K04440; EC 2.7.11.24]
- mapk8b (128380895): mitogen-activated protein kinase 8 isoform X1 [K04440; EC 2.7.11.24]
- 128355487: bcl-2-like protein 1 [K04570]
- bcl2l1 (128357296): bcl-2-like protein 1 [K04570]
- xiap (128362945): E3 ubiquitin-protein ligase XIAP [K04725; EC 2.3.2.27]
- bida (128358985): BH3 interacting domain death agonist [K04726]
- becn1 (128380872): beclin-1 isoform X1 [K08334]
- 128375916: serine protease HTRA2, mitochondrial-like [K08669; EC 3.4.21.108]
- birc5b (128357459): baculoviral IAP repeat-containing protein 5 [K08731]
- birc5a (128381255): baculoviral IAP repeat-containing protein 5 [K08731]
- 128360689: diablo IAP-binding mitochondrial protein-like isoform X1 [K10522]
- 128360690: diablo IAP-binding mitochondrial protein-like [K10522]
- birc6 (128373336): LOW QUALITY PROTEIN: baculoviral IAP repeat-containing protein 6 [K10586; EC 2.3.2.23]
- birc2 (128371880): baculoviral IAP repeat-containing protein 2 [K16060]
- birc7 (128356949): baculoviral IAP repeat-containing protein 7 [K16061]
- 128373038: Bcl-2-like protein 11 [K16341]
- septin4b (128359943): septin 4 [K16943]
- septin4a (128371105): septin 4 [K16943]
